Quorum sensing - Candidatus Kaistella beijingensis
KEGG pathway kbe02024
Organism: Candidatus Kaistella beijingensis (Prokaryotes > Bacteria > Bacteroidota > Kaistella)
Derived from the reference map by orthology, which does not show that the pathway is active here.
Class: Cellular Processes > Cellular community - prokaryotes

Quorum sensing (QS) is a regulatory system that allows bacteria to share information about cell density and adjust gene expression accordingly. All QS bacteria produce and release chemical signal molecules called autoinducers (AIs) that increase in concentration as a function of cell density. The most commonly studied AIs belong to one of the following three categories: acylated homoserine lactones, also referred to as AI-1, used by Gram-negative bacteria; peptide signals, used by Gram-positive bacteria; and AI-2, used by both Gram-negative and Gram-positive bacteria. QS can be divided into at least 4 steps: production of AIs by the bacterial cell; release of AIs, either actively or passively, into the surrounding environment; recognition of AIs by specific receptors; and leading to changes in gene regulation once they exceed a threshold concentration. The processes controlled by QS include virulence, competence, conjugation, antibiotic production, motility, sporulation, and biofilm formation.

Genes
* J4771_05375: anthranilate synthase component I family protein [K01657; EC 4.1.3.27]
* J4771_07110: T9SS type A sorting domain-containing protein [K01728; EC 4.2.2.2]
* J4771_05950: long-chain fatty acid--CoA ligase [K01897; EC 6.2.1.3]
* J4771_12835: AMP-binding protein [K01897; EC 6.2.1.3]
* J4771_11805: Crp/Fnr family transcriptional regulator [K10914]
* J4771_01550: cellulase family glycosylhydrolase [K01218; EC 3.2.1.78]
* ribA (J4771_01595): GTP cyclohydrolase II [K01497; EC 3.5.4.25]
* ribA (J4771_10785): GTP cyclohydrolase II [K01497; EC 3.5.4.25]
* ribD (J4771_03360): bifunctional diaminohydroxyphosphoribosylaminopyrimidine deaminase/5-amino-6-(5-phosphoribosylamino)uracil reductase RibD [K11752; EC 3.5.4.26, 1.1.1.193]
* J4771_00130: TolC family protein [K18139]
* J4771_09975: efflux transporter outer membrane subunit [K18139]
* yidC (J4771_10900): membrane protein insertase YidC [K03217]
* secD (J4771_03880): protein translocase subunit SecD [K12257]
* secE (J4771_06900): preprotein translocase subunit SecE [K03073]
* secG (J4771_12905): preprotein translocase subunit SecG [K03075]
* secY (J4771_07355): preprotein translocase subunit SecY [K03076]
* yajC (J4771_07635): preprotein translocase subunit YajC [K03210]
* secA (J4771_08675): preprotein translocase subunit SecA [K03070; EC 7.4.2.8]
* ftsY (J4771_11525): signal recognition particle-docking protein FtsY [K03110]
* ffh (J4771_03620): signal recognition particle protein [K03106; EC 3.6.5.4]
